MapMan bin: RNA processing > pre-mRNA splicing > spliceosome assembly and disassembly
Species: Lolium perenne
Database: MapMan bin assignment (PLAZA 5.0)
Identifier: 16.2.7
Parent bin: RNA processing > pre-mRNA splicing
Child terms with annotated genes: RNA processing > pre-mRNA splicing > spliceosome assembly and disassembly > RNA helicase activities (16); RNA processing > pre-mRNA splicing > spliceosome assembly and disassembly > assembly factor (GEMIN2) (1); RNA processing > pre-mRNA splicing > spliceosome assembly and disassembly > Intron-Lariat Spliceosome (ILS) complex (4)

RNA processing > pre-mRNA splicing > spliceosome assembly and disassembly > RNA helicase activities (16):
- V3.Lp_chr1_0G13284
- V3.Lp_chr1_0G19896
- V3.Lp_chr1_0G5838
- V3.Lp_chr2_0G8072
- V3.Lp_chr3_0G12402
- V3.Lp_chr4_0G29838
- V3.Lp_chr4_0G7158
- V3.Lp_chr5_0G3524
- V3.Lp_chr5_0G3530
- V3.Lp_chr6_0G18116
- V3.Lp_chr6_0G1980
- V3.Lp_chr6_0G1988
- V3.Lp_chr6_0G792
- V3.Lp_chr7_0.1G2542
- V3.Lp_chr7_0.1G6802
- V3.Lp_chr7_0.1G8176

RNA processing > pre-mRNA splicing > spliceosome assembly and disassembly > assembly factor (GEMIN2) (1):
V3.Lp_chr6_0G19910

RNA processing > pre-mRNA splicing > spliceosome assembly and disassembly > Intron-Lariat Spliceosome (ILS) complex (4):
- V3.Lp_chr4_0G21758
- V3.Lp_chr4_0G570
- V3.Lp_chr5_0G2042
- V3.Lp_chr5_0G4384
